Wybutosine-tRNA(Phe) biosynthesis in Candidozyma duobushaemuli

Class: tRNA modification. Proteins placed by automatic annotation (unreviewed entries).

Member: tRNA 4-demethylwyosine synthase (AdoMet-dependent) (EC 4.1.3.44). Genes: CXQ87_001969 (A0A2V1AAK7)
  N(1)-methylguanosine(37) in tRNA(Phe) + pyruvate + S-adenosyl-L-methionine = 4-demethylwyosine(37) in tRNA(Phe) + 5'-deoxyadenosine + L-methionine + CO2 + H2O [RHEA:36347]
Member: tRNA(Phe) {7-[3-amino-3-(methoxycarbonyl)propyl]wyosine(37)-N}-methoxycarbonyltransferase (EC 2.3.1.231); tRNA(Phe) [7-(3-amino-3-carboxypropyl)wyosine(37)-O]-methyltransferase (EC 2.1.1.290). Genes: CXQ87_001164 (A0A2V1AKZ6)
  7-[(3S)-(3-amino-3-methoxycarbonyl)propyl]wyosine(37) in tRNA(Phe) + S-adenosyl-L-methionine + CO2 = wybutosine(37) in tRNA(Phe) + S-adenosyl-L-homocysteine + 2 H(+) [RHEA:37119]
  7-[(3S)-3-amino-3-carboxypropyl]wyosine(37) in tRNA(Phe) + S-adenosyl-L-methionine = 7-[(3S)-(3-amino-3-methoxycarbonyl)propyl]wyosine(37) in tRNA(Phe) + S-adenosyl-L-homocysteine [RHEA:36903]
